L-proline degradation into L-glutamate in Poecilia latipinna

Class: Amino-acid degradation. Proteins placed by automatic annotation (unreviewed entries).

Sub-pathway: L-glutamate from L-proline
Step 2 of 2: L-glutamate gamma-semialdehyde dehydrogenase (EC 1.2.1.88). Genes: ENSPLAG00000018031.1 (A0A3B3UNK3)
  L-glutamate 5-semialdehyde + NAD(+) + H2O = L-glutamate + NADH + 2 H(+) [RHEA:30235]
